A KEGG organism pathway
Organism: Carex rostrata (bottle sedge) (Eukaryotes > Plants > Monocots > Sedge family)
Derived from the reference map by orthology, which does not show that the pathway is active here.
Only part of this genome's gene assignments is listed here.

Genes
- 144544445: hydroxyproline O-arabinosyltransferase [K20782; EC 2.4.2.58]

The pathway described above: Other types of O-glycan biosynthesis - Carex rostrata (bottle sedge)
KEGG pathway crot00514
Class: Metabolism > Glycan biosynthesis and metabolism
